MapMan bin: Amino acid metabolism > degradation > threonine
Species: Pisum sativum
Database: MapMan bin assignment (PLAZA 5.0)
Identifier: 4.2.5
Parent bin: Amino acid metabolism > degradation
Child terms with annotated genes: Amino acid metabolism > degradation > threonine > threonine aldolase (2); Amino acid metabolism > degradation > threonine > threonine dehydratase (1)

Amino acid metabolism > degradation > threonine > threonine aldolase (2):
Psat3g006560 Psat6g142560

Amino acid metabolism > degradation > threonine > threonine dehydratase (1):
Psat6g077520
